L-proline biosynthesis in Dissoconium aciculare CBS 342.82

Class: Amino-acid biosynthesis. Proteins placed by automatic annotation (unreviewed entries).

Sub-pathway: L-glutamate 5-semialdehyde from L-glutamate
Step 2 of 2: glutamate-5-semialdehyde dehydrogenase (EC 1.2.1.41). Genes: K489DRAFT_408977 (A0A6J3M992)
  L-glutamate 5-semialdehyde + phosphate + NADP(+) = L-glutamyl 5-phosphate + NADPH + H(+) [RHEA:19541]

Sub-pathway: L-glutamate 5-semialdehyde from L-ornithine
Step 1 of 1: ornithine aminotransferase (EC 2.6.1.13). Genes: K489DRAFT_185637 (A0A6J3MCM6)
  a 2-oxocarboxylate + L-ornithine = L-glutamate 5-semialdehyde + an L-alpha-amino acid [RHEA:13877]

Sub-pathway: L-proline from L-glutamate 5-semialdehyde
Step 1 of 1: pyrroline-5-carboxylate reductase (EC 1.5.1.2). Genes: K489DRAFT_381022 (A0A6J3M302)
  L-proline + NADP(+) = (S)-1-pyrroline-5-carboxylate + NADPH + 2 H(+) [RHEA:14109]
